Sec pathway in Neoasaia chiangmaiensis NBRC 101099

Genome GCF_002005465.1 (Alphaproteobacteria); 8 of 9 orthologous groups present.

- SecA, Preprotein translocase subunit SecA (COG0653): A0U93_RS05040 (WP_077806380.1, 901 aa)
- SecB, Preprotein translocase subunit SecB (COG1952): A0U93_RS03525 (WP_077806121.1, 175 aa), A0U93_RS07720 (WP_077806826.1, 167 aa)
- SecE, Preprotein translocase subunit SecE (COG0690): A0U93_RS11385 (WP_245825192.1, 70 aa)
- SecG, Protein translocase subunit SecG (COG1314): A0U93_RS04735 (WP_077806326.1, 108 aa)
- SecY, Preprotein translocase subunit SecY (COG0201): A0U93_RS06250 (WP_077806578.1, 467 aa)
- Srp, Signal recognition particle GTPase Srp/Ffh (COG0541): A0U93_RS05750 (WP_077806499.1, 466 aa)
- FtsY, Signal recognition particle GTPase FtsY (COG0552): A0U93_RS12700 (WP_077807661.1, 317 aa)
- YidC, Membrane protein insertase Oxa1/YidC/SpoIIIJ (COG0706): A0U93_RS11045 (WP_077807393.1, 592 aa)
Not found in this genome: Oxa1 (COG1422)
